L-tryptophan biosynthesis in Paucidesulfovibrio gracilis DSM 16080

Class: Amino-acid biosynthesis. Proteins placed by automatic annotation (unreviewed entries).

Sub-pathway: L-tryptophan from chorismate
Step 2 of 5: anthranilate phosphoribosyltransferase (EC 2.4.2.18). Genes: trpD (SAMN02745704_00239, A0A1T4W4H1)
  N-(5-phospho-beta-D-ribosyl)anthranilate + diphosphate = 5-phospho-alpha-D-ribose 1-diphosphate + anthranilate [RHEA:11768]
Step 3 of 5: phosphoribosylanthranilate isomerase (EC 5.3.1.24). Genes: trpF (SAMN02745704_00237, A0A1T4W461), trpF (SAMN02745704_00658, A0A1T4WAQ8)
  N-(5-phospho-beta-D-ribosyl)anthranilate = 1-(2-carboxyphenylamino)-1-deoxy-D-ribulose 5-phosphate [RHEA:21540]
Step 4 of 5: indole-3-glycerol-phosphate synthase (EC 4.1.1.48). Genes: SAMN02745704_00238 (A0A1T4W3W8)
  1-(2-carboxyphenylamino)-1-deoxy-D-ribulose 5-phosphate + H(+) = (1S,2R)-1-C-(indol-3-yl)glycerol 3-phosphate + CO2 + H2O [RHEA:23476]
Step 5 of 5: tryptophan synthase (EC 4.2.1.20). Genes: trpA (SAMN02745704_00235, A0A1T4W3L0), trpB (SAMN02745704_00182, A0A1T4W3L3), trpB (SAMN02745704_00236, A0A1T4W3W1)
  (1S,2R)-1-C-(indol-3-yl)glycerol 3-phosphate + L-serine = D-glyceraldehyde 3-phosphate + L-tryptophan + H2O [RHEA:10532]
